AGORA2 Bacteroides barnesiae DSM 18169 JCM 13652: Unassigned
Organism: Bacteroides barnesiae DSM 18169 JCM 13652
4 reactions and 5 genes.

1. Oxaloacetate Decarboxylase, EC 1.1.1.38, 1.1.1.40, 4.1.1.-, 4.1.1.3
   proton + Oxaloacetate → Carbon dioxide + Pyruvate  (cytosol)
   Genes: C510_RS0111165 or C510_RS0111160 or C510_RS0111155

2. ATP:(R)-Glycerate 3-Phosphotransferase Ec:2.7.1.31
   ATP + D-glycerate → 3-Phospho-D-glycerate + ADP + proton  (cytosol)
   Genes: C510_RS0113495

3. Isocitrate:NADP+ Oxidoreductase (Decarboxylating) Ec:1.1.1.42
   Isocitrate + Nicotinamide adenine dinucleotide phosphate ⇌ oxalatosuccinate(3-) + proton + Nicotinamide adenine dinucleotide phosphate - reduced  (cytosol)
   Genes: icd

4. Oxalosuccinate:NADP+ Oxidoreductase (Decarboxylating) Ec:1.1.1.42
   oxalatosuccinate(3-) + proton → 2-Oxoglutarate + Carbon dioxide  (cytosol)
   Genes: icd